Chromatin organisation > nucleosome remodeling > SWR1 chromatin remodeling complex > SWR1/NuA4-complexes shared module > component ARP4
Daucus carota, MapMan bin assignment (PLAZA 5.0)

Identifier: 12.4.4.7.1
Parent bin: Chromatin organisation > nucleosome remodeling > SWR1 chromatin remodeling complex > SWR1/NuA4-complexes shared module

Genes assigned to this bin (1):
- DCAR_011346
